# Thiamine metabolism - Anopheles moucheti
KEGG pathway amou00730
Organism: Anopheles moucheti (Eukaryotes > Animals > Insects > Diptera)
The steps and any description are KEGG's general ones. This genome's genes are matched to them by orthology.
Only part of this genome's gene assignments is listed here.
Class: Metabolism > Metabolism of cofactors and vitamins

## Reactions
* Thiamin monophosphate => Thiamine. Thiamin monophosphate + H2O <=> Thiamine + Orthophosphate (R02135, EC 3.1.3.1, 3.1.3.2). Catalysed by alkaline phosphatase: 128297849, 128298442, 128298513, 128298514, 128298515, 128298516, 128298517, 128299920, 128302472, 128304089, 128310894; low molecular weight phosphotyrosine protein phosphatase: 128297890, 128304632.
* Thiamine => Thiamin diphosphate. ATP + Thiamine <=> AMP + Thiamin diphosphate (R00619, EC 2.7.6.2). Catalysed by thiamine pyrophosphokinase: 128297230.
* Thiamin diphosphate => Thiamin monophosphate. Thiamin diphosphate + H2O <=> Thiamin monophosphate + Orthophosphate (R00615, EC 3.6.1.15). Catalysed by nucleoside-triphosphatase: 128303525.
* Thiamin diphosphate => Thiamin triphosphate. Thiamin diphosphate + ADP <=> Thiamin triphosphate + AMP (R11319, EC 2.7.4.3). Catalysed by adenylate kinase: Ak1 (128301583), Ak2 (128302006).
* [Enzyme]-cysteine + L-Cysteine => [Enzyme]-S-sulfanylcysteine. [Enzyme]-cysteine + L-Cysteine <=> [Enzyme]-S-sulfanylcysteine + L-Alanine (R07460, EC 2.8.1.7). Catalysed by cysteine desulfurase: Nfs1 (128305727).
